cardiolipin biosynthesis II

Organism: Solanum pennellii
Source: SpennelliiCyc enzyme list, placed on PMN pathways by enzyme name (computationally predicted pathway/genome database)

Steps:
1. a CDP-diacylglycerol + sn-glycerol 3-phosphate => CMP + a phosphatidylglycerophosphate + H+ (EC 2.7.8.5; PHOSPHAGLYPSYN-RXN)
   enzyme: phosphatidylglycerophosphate synthase, encoded by Sopen04g004740, Sopen04g019630
2. a phosphatidylglycerophosphate + H2O => a phosphatidylglycerol + phosphate (EC 3.1.3.27; PGPPHOSPHA-RXN)
   enzyme: phosphatidylglycerophosphatase, encoded by Sopen07g029330, Sopen12g006380
3. a CDP-diacylglycerol + a phosphatidylglycerol => a cardiolipin + CMP + H+ (EC 2.7.8.41; RXN-8141)
   enzyme: cardiolipin synthase, encoded by Sopen10g001280, Sopen04g004740

Genes (5): Sopen04g004740, Sopen04g019630, Sopen07g029330, Sopen12g006380, Sopen10g001280

Identifier: PWY-5269
Pathway class: Cardiolipin Biosynthesis
Linked pathways: a CDP-diacylglycerol -> CDP-diacylglycerol biosynthesis I
Evidence in the reference record: computational

Summary (from the reference record of this pathway):
a cardiolipin is an anionic membrane phospholipid. Along with phosphatidylglycerol, the anionic lipids are important for the biogenesis and function of membranes. Cardiolipin is present in the plasma membrane of bacteria and in the mitochondrial membrane in eukaryotes. A main difference exists between bacterial and eukaryotic cardiolipin biosynthesis; In bacteria cardiolipin is formed by the condensation of two molecules of a phosphatidylglycerol, while in eukaryotes it is formed from one molecule of a CDP-diacylglycerol and one molecule of a phosphatidylglycerol. In all eukaryotes, cardiolipin biosynthesis occurs in the inner mitochondrial membrane [PMID 15811335]. In mung bean mitochondria, the phosphatidylglycerolphosphate phosphatase activity is much higher than the phosphatidylglycerolphosphate synthase activity, resulting in a quick turn over of phosphatidylglycerolphosphate to phosphatidylglycerol [PMID 12232283]. In fact, phosphatidylglycerolphosphate is not detected in mitochondrial membranes of mung beans. It is noteworthy that, in addition to being synthesized in mitochondria, phosphatidylglycerol may also be imported from the endoplasmic reticulum to serve as the cardiolipin precursor [PMID 12609031]. The reaction catalyzed by phosphatidylglycerolphosphate synthase is the rate-limiting step of cardiolipin biosynthesis.
